Polypeptide chain elongation in Ligilactobacillus ruminis ATCC 27782

Class: Protein biosynthesis. Proteins placed by automatic annotation (unreviewed entries).

Other members. Genes: efp (LRC_08280, G2SNE7)
